Glycerophospholipid metabolism in Candidatus Liberibacter americanus str. Sao Paulo

Class: Membrane lipid metabolism. Proteins placed by automatic annotation (unreviewed entries).

Member: glycerol-3-phosphate dehydrogenase [NAD(P)(+)] (EC 1.1.1.94); glycerol-3-phosphate dehydrogenase (NAD(+)) (EC 1.1.1.8). Genes: gpsA (lam_781, U6B4X8)
  sn-glycerol 3-phosphate + NAD(+) = dihydroxyacetone phosphate + NADH + H(+) [RHEA:11092]
  sn-glycerol 3-phosphate + NADP(+) = dihydroxyacetone phosphate + NADPH + H(+) [RHEA:11096]
